Organism: Homo sapiens

Predicted complexes listed under this subunit:
1. ORMDL2, [this subunit] [hu.MAP3]
2. [this subunit], SLC2A12, SPRY4 [hu.MAP2]
3. ORMDL2, [this subunit], SLC5A5 [hu.MAP3]
4. [this subunit], SLC2A12, CHST11 [hu.MAP3]
5. [this subunit], SLC2A12, SPRY4, BCAP29 [hu.MAP2]
6. ORMDL2, [this subunit], SLC2A12, SLC5A5 [hu.MAP3]
7. ORMDL2, [this subunit], SLC2A12, CHST11 [hu.MAP3]
8. SCN9A, ORMDL2, [this subunit], CRELD1, TMEM14C [hu.MAP3]
9. ORMDL2, [this subunit], SLC2A12, SLC25A28, CHST11 [hu.MAP3]
10. ORMDL2, [this subunit], SLC2A12, SLC5A5, SLC25A28, CHST11 [hu.MAP3]
11. TM7SF2, SCN9A, ORMDL2, NIPAL1, [this subunit], CRELD1, MGST2, ALG8, TMEM120A, TMEM38B, TMEM14C [hu.MAP3]

Subunit: ORMDL3